Cofactor and Prosthetic Group Biosynthesis in Methanobacterium paludis
Subsystem of KBase model GCF_000214725.1, a genome-scale metabolic model of Methanobacterium paludis. It holds 3 reactions and 4 genes.
The model file names no subsystems; reactions are grouped by the subsystem or pathway that their identifiers have in BiGG, VMH, KEGG or MetaCyc, so a group may be only a fragment of its pathway.

1. thiazole phosphate synthesis
   ATP + L-Tyrosine + L-Cysteine + 1-deoxy-D-xylulose5-phosphate => H2O + CO2 + PPi + AMP + L-Alanine + 2 H+ + 4-Methyl-5--2-phosphoethyl-thiazole + 4-Hydroxy-benzylalcohol  (cytosol)
   Genes: MSWAN_RS11465 and MSWAN_RS03975 and nifS [MSWAN_RS04970]

2. Cobalt-precorrin-2 C(20)-methyltransferase, EC 2.1.1.151
   S-Adenosyl-L-methionine + 2 H+ + Cobalt-precorrin 2 <=> S-Adenosyl-homocysteine + Cobalt-precorrin 3  (cytosol)
   Genes: cobI [MSWAN_RS11695]

3. S-adenosylmethione:2-demethylmenaquinone methyltransferase
   S-Adenosyl-L-methionine + 2-Demethylmenaquinone 8 => S-Adenosyl-homocysteine + H+ + Menaquinone 8  (cytosol)